MapMan bin: External stimuli response > light > red/far red light > phytochrome-mediated agravitropism
Species: Citrus clementina
Database: MapMan bin assignment (PLAZA 5.0)
Identifier: 26.1.1.8
Parent bin: External stimuli response > light > red/far red light
Child terms with annotated genes: External stimuli response > light > red/far red light > phytochrome-mediated agravitropism > regulator (GIL1) (1)

External stimuli response > light > red/far red light > phytochrome-mediated agravitropism > regulator (GIL1) (1):
LOC18034024
